Nek7
Organism: Rattus norvegicus (translated from human by orthology)
Modification: phosphorylation
Evidence: text mining, prediction, high-throughput screens or automatic expansion of pathway diagrams; not curated as such by hand; the effect may be indirect

Proteins and sites reported downstream:
1. Rps6kb1: Thr389 [REACH; PMID 25093993]; Thr412 [REACH; PMID 25093993]